Menaquinone biosynthesis in Allorhodopirellula heiligendammensis

Class: Quinol/quinone metabolism. Proteins placed by automatic annotation (unreviewed entries).

Sub-pathway: menaquinol from 1,4-dihydroxy-2-naphthoate
Step 2 of 2: demethylmenaquinone methyltransferase (EC 2.1.1.163). Genes: ubiE_3 (Poly21_25740, A0A5C6BXH2)
  a 2-demethylmenaquinol + S-adenosyl-L-methionine = a menaquinol + S-adenosyl-L-homocysteine + H(+) [RHEA:42640]

Not placed at a step:
Member: aminodeoxyfutalosine synthase (EC 2.5.1.120). Genes: mqnE_1 (Poly21_25770, A0A5C6BU66)
  3-[(1-carboxyvinyl)-oxy]benzoate + S-adenosyl-L-methionine + H2O = 6-amino-6-deoxyfutalosine + hydrogencarbonate + L-methionine + H(+) [RHEA:33075]
Member: 5,8-dihydroxy-2-naphthoate synthase (EC 4.1.99.29). Genes: mqnD (Poly21_24050, A0A5C6BUT6)
  cyclic dehypoxanthinylfutalosinate = 1,4-dihydroxy-6-naphthoate + dihydroxyacetone [RHEA:33087]
Member: chorismate dehydratase (EC 4.2.1.151); cyclic dehypoxanthinyl futalosine synthase (EC 1.21.98.1). Genes: mqnE_2 (Poly21_49830, A0A5C6BID1)
  chorismate = 3-[(1-carboxyvinyl)-oxy]benzoate + H2O [RHEA:40051]
  dehypoxanthine futalosine + S-adenosyl-L-methionine = cyclic dehypoxanthinylfutalosinate + 5'-deoxyadenosine + L-methionine + H(+) [RHEA:33083]
